Pathway: Virion - Lassa virus and SFTS virus - Piliocolobus tephrosceles (Ugandan red Colobus)
KEGG pathway pteh03273
Organism: Piliocolobus tephrosceles (Ugandan red Colobus) (Eukaryotes > Animals > Mammals > Primates)
Genes are placed on KEGG's reference pathway by orthology. The organism may not use every step.
Class: Genetic Information Processing > Information processing in viruses

[Genes]
- DAG1 (111555438): dystroglycan 1 [K06265]
- TFRC (111544348): transferrin receptor protein 1 [K06503]
- LAMP2 (111535928): lysosome-associated membrane glycoprotein 2 isoform X1 [K06528]
- 113221047: lysosome-associated membrane glycoprotein 1-like [K06528]
- 111522618: LOW QUALITY PROTEIN: CD209 antigen [K06563]
- 113219586: CD209 antigen-like protein 2 [K06563]
- 113223271: CD209 antigen-like protein 2 [K06563]
- 113223273: CD209 antigen-like protein 2 [K06563]
- 113223276: CD209 antigen-like protein 2 [K06563]
- NRP2 (111547569): neuropilin 2 [K06819]
- MYH14 (111520130): myosin-14 [K10352]
- MYH11 (111524545): myosin-11 isoform X1 [K10352]
- MYH10 (111527059): myosin-10 isoform X1 [K10352]
- MYH9 (111549057): myosin-9 [K10352]
- PCDH9 (111522420): protocadherin delta 1 [K16498]
- PCDH1 (111526947): protocadherin delta 1 [K16498]
- PCDH20 (111529322): protocadherin delta 1 [K16498]
- PCDH11X (111536557): protocadherin delta 1 [K16498]
- PCDH7 (111549863): protocadherin delta 1 [K16498]
